Bacterial chemotaxis - Kutzneria albida
KEGG pathway kal02030
Organism: Kutzneria albida (Prokaryotes > Bacteria > Actinomycetota > Kutzneria)
The steps and any description are KEGG's general ones. This genome's genes are matched to them by orthology.
Class: Cellular Processes > Cell motility

Interactions and regulation (reference wiring, genes placed by orthology)
- Key: -> activation, -| inhibition, => induced expression, =| repressed expression, --- binding, -+- dissociation, ..> indirect effect, -/- lost interaction, ... state change.
- D-Ribose -> KALB_7540 [rbsB]/KALB_476 [rbsB]

Genes
- KALB_7540: hypothetical protein [K10439]
- KALB_476: sugar ABC transporter substrate-binding protein [K10439]
- KALB_1354: CheB methylesterase [K03412; EC 3.1.1.61, 3.5.1.44]
- KALB_1353: MCP methyltransferase, CheR-type with PAS/PAC sensor [K00575, K13924; EC 2.1.1.80, 2.1.1.80, 3.1.1.61]
